Target: A0A0G2K483
Organism: Rattus norvegicus (translated from human by orthology)
Identifier: A0A0G2K483

Regulation collected from pathway and interaction resources:
- A0A0G2JSI8 regulates transcription of A0A0G2K483 [HTRIdb; PMID 20610535]
- Binding partners, no direction known: A6HI38 [HPRD, SPIKE; PMID 16169070, 16713569]; A6ISF6 [HPRD, SPIKE; PMID 16169070, 16713569]; A6J690 [HPRD, SPIKE; PMID 16713569]; A6KLF9 [HPRD, SPIKE; PMID 14973489, 16713569]; Hk1 [HPRD, SPIKE; PMID 16169070, 16713569]; Lypla2 [HPRD, SPIKE; PMID 16169070, 16713569]; Mob4 [HPRD, SPIKE; PMID 16169070, 16713569]; Tmem11 [HPRD, SPIKE; PMID 16169070, 17145710]